# VEGF signaling pathway - Chlorocebus sabaeus (green monkey)
KEGG pathway csab04370
Organism: Chlorocebus sabaeus (green monkey) (Eukaryotes > Animals > Mammals > Primates)
Genes are placed on KEGG's reference pathway by orthology. The organism may not use every step.
Class: Environmental Information Processing > Signal transduction

There is now much evidence that VEGFR-2 is the major mediator of VEGF-driven responses in endothelial cells and it is considered to be a crucial signal transducer in both physiologic and pathologic angiogenesis. The binding of VEGF to VEGFR-2 leads to a cascade of different signaling pathways, resulting in the up-regulation of genes involved in mediating the proliferation and migration of endothelial cells and promoting their survival and vascular permeability. For example, the binding of VEGF to VEGFR-2 leads to dimerization of the receptor, followed by intracellular activation of the PLCgamma;PKC-Raf kinase-MEK-mitogen-activated protein kinase (MAPK) pathway and subsequent initiation of DNA synthesis and cell growth, whereas activation of the phosphatidylinositol 3' -kinase (PI3K)-Akt pathway leads to increased endothelial-cell survival. Activation of PI3K, FAK, and p38 MAPK is implicated in cell migration signaling.

Interactions and regulation (reference wiring, genes placed by orthology):
* VEGFA activates KDR.
* KDR activates SH2D2A and PLCG1.
* PLCG1 binds SH2D2A.

Genes:
* VEGFA (103221446): vascular endothelial growth factor [K05448]
* KDR (103235670): kinase insert domain receptor [K05098; EC 2.7.10.1]
* SH2D2A (103223821): SH2 domain containing 2A [K08273]
* PLCG1 (103245987): phospholipase [K01116; EC 3.1.4.11]

Compounds on the reference map, across all species:
Calcium cation; Diacylglycerol; Nitric oxide; D-myo-Inositol 1,4,5-trisphosphate; Prostaglandin I2; Phosphatidylinositol-3,4,5-trisphosphate

Related pathways:
* Arachidonic acid metabolism; MAPK signaling pathway; Calcium signaling pathway; PI3K-Akt signaling pathway; Focal adhesion
